Glycogen biosynthesis in Pleurotus ostreatus

Class: Glycan biosynthesis. Proteins placed by automatic annotation (unreviewed entries).

Member: glycogen(starch) synthase (EC 2.4.1.11). Genes: GSY1 (PC9H_002472, A0A8H6ZKS6)
  [(1->4)-alpha-D-glucosyl](n) + UDP-alpha-D-glucose = [(1->4)-alpha-D-glucosyl](n+1) + UDP + H(+) [RHEA:18549]
Other members. Genes: GLC3 (PC9H_004856, A0A8H6ZVG4)
